# Protein biosynthesis > organelle machinery > translation elongation > elongation factor (EF-P)

Organism: Cardamine hirsuta
Source: MapMan bin assignment (PLAZA 5.0)

Genes assigned to this bin (2):
- CARHR083040
- CARHR233880

Identifier: 17.7.4.4
Parent bin: Protein biosynthesis > organelle machinery > translation elongation
